FMN biosynthesis in Pseudonocardia sulfidoxydans NBRC 16205

Class: Cofactor biosynthesis. Proteins placed by automatic annotation (unreviewed entries).

Sub-pathway: FMN from riboflavin (ATP route)
Step 1 of 1: riboflavin kinase (EC 2.7.1.26); FAD synthase (EC 2.7.7.2). Genes: ribF (PSU4_54280, A0A511DRV4)
  riboflavin + ATP = FMN + ADP + H(+) [RHEA:14357]
  FMN + ATP + H(+) = FAD + diphosphate [RHEA:17237]
